(R)-pantothenate biosynthesis in Thalassospira mesophila

Class: Cofactor biosynthesis. Proteins placed by automatic annotation (unreviewed entries).

Sub-pathway: (R)-pantoate from 3-methyl-2-oxobutanoate
Step 1 of 2: 3-methyl-2-oxobutanoate hydroxymethyltransferase (EC 2.1.2.11). Genes: panB (TMES_05030, A0A1Y2L3L2)
  (6R)-5,10-methylene-5,6,7,8-tetrahydrofolate + 3-methyl-2-oxobutanoate + H2O = 2-dehydropantoate + (6S)-5,6,7,8-tetrahydrofolate [RHEA:11824]
Step 2 of 2: 2-dehydropantoate 2-reductase (EC 1.1.1.169). Genes: TMES_04090 (A0A1Y2L7P8)
  (R)-pantoate + NADP(+) = 2-dehydropantoate + NADPH + H(+) [RHEA:16233]

Sub-pathway: (R)-pantothenate from (R)-pantoate and beta-alanine
Step 1 of 1: pantoate--beta-alanine ligase (AMP-forming) (EC 6.3.2.1). Genes: panC (TMES_05025, A0A1Y2L1T1)
  (R)-pantoate + beta-alanine + ATP = (R)-pantothenate + AMP + diphosphate + H(+) [RHEA:10912]
